Atrazine degradation - Thermoleptolyngbya oregonensis
KEGG pathway tog00791
Organism: Thermoleptolyngbya oregonensis (Prokaryotes > Bacteria > Cyanobacteriota > Thermoleptolyngbya)
Projected from a reference pathway through KEGG orthologs, so not all of it need apply to this organism.
Class: Metabolism > Xenobiotics biodegradation and metabolism

Reactions:
  Urea => CO2. Urea + H2O <=> CO2 + 2 Ammonia (R00131, EC 3.5.1.5). Catalysed by urease subunit alpha: ureC (HNI00_17930); urease subunit beta: HNI00_00190; urease subunit gamma: ureA (HNI00_00185).
  Urea => HCO3-. Urea + 2 H2O <=> HCO3- + 2 Ammonia (R13420, EC 3.5.1.5). Catalysed by urease subunit alpha: ureC; urease subunit beta: HNI00_00190; urease subunit gamma: ureA.
  Biuret => Urea-1-carboxylate. Biuret + H2O <=> Urea-1-carboxylate + Ammonia (R05563, EC 3.5.1.84). Catalysed by biuret amidohydrolase: HNI00_01415, HNI00_01425.
